Organism: Roseovarius albus. Proteins placed by automatic annotation (unreviewed entries).

Sub-pathway: 5-phospho-alpha-D-ribose 1-diphosphate from D-ribose 5-phosphate (route I)
Step 1 of 1: ribose-phosphate diphosphokinase (EC 2.7.6.1). Genes: prs (ROA7450_03653, A0A1X7A2C5)
  D-ribose 5-phosphate + ATP = 5-phospho-alpha-D-ribose 1-diphosphate + AMP + H(+) [RHEA:15609]

Pathway: 5-phospho-alpha-D-ribose 1-diphosphate biosynthesis (metabolic intermediate biosynthesis) in Roseovarius albus.
